Organism: Trifolium pratense
Source: MapMan bin assignment (PLAZA 5.0)

Genes assigned to this bin (1):
- TPR.G26925

MapMan bin: Protein biosynthesis > mRNA quality control > NGD No-Go Decay > peptidyl-tRNA hydrolase (VMS1)
Identifier: 17.3.3.3
Parent bin: Protein biosynthesis > mRNA quality control > NGD No-Go Decay
